L-cysteine biosynthesis in Globisporangium ultimum DAOM BR144

Class: Amino-acid biosynthesis. Proteins placed by automatic annotation (unreviewed entries).

Sub-pathway: L-cysteine from L-homocysteine and L-serine
Step 1 of 2: cystathionine beta-synthase (EC 4.2.1.22). Genes: PYU1_G000526 (K3W6D5), PYU1_G014861 (K3XCE3)
  L-homocysteine + L-serine = L,L-cystathionine + H2O [RHEA:10112]
